Organism: Lysinibacillus composti. Proteins placed by automatic annotation (unreviewed entries).

Sub-pathway: IMP from hypoxanthine
Step 1 of 1: hypoxanthine phosphoribosyltransferase (EC 2.4.2.8). Genes: hpt (EBB45_17465, A0A3N9U9J2)
  GMP + diphosphate = guanine + 5-phospho-alpha-D-ribose 1-diphosphate [RHEA:25424]
  IMP + diphosphate = hypoxanthine + 5-phospho-alpha-D-ribose 1-diphosphate [RHEA:17973]

Pathway: IMP biosynthesis via salvage pathway (purine metabolism) in Lysinibacillus composti.
